A KEGG organism pathway
Organism: Halorientalis sp. IM1011 (Prokaryotes > Archaea > Methanobacteriota > Halorientalis)
The steps and any description are KEGG's general ones. This genome's genes are matched to them by orthology.

[Genes]
  BV210_03300: peptidase [K03420]
  BV210_10940: peptidase [K03420]
  BV210_12270: proteasome endopeptidase complex, archaeal, alpha subunit [K03432; EC 3.4.25.1]
  BV210_16435: proteasome endopeptidase complex, archaeal, alpha subunit [K03432; EC 3.4.25.1]
  BV210_12275: proteasome endopeptidase complex, archaeal, beta subunit [K03433; EC 3.4.25.1]

The pathway described above: Proteasome - Halorientalis sp. IM1011
KEGG pathway hali03050
Class: Genetic Information Processing > Folding, sorting and degradation
